A KEGG organism pathway
Organism: Saccharothrix isguenensis (Prokaryotes > Bacteria > Actinomycetota > Saccharothrix)
Derived from the reference map by orthology, which does not show that the pathway is active here.
Only part of this genome's gene assignments is listed here.

Reactions
  (R)-2-Methylmalate <=> 2-Methylmaleate. (R)-2-Methylmalate <=> 2-Methylmaleate + H2O (R03896, EC 4.2.1.35). Catalysed by 3-isopropylmalate/(R)-2-methylmalate dehydratase small subunit: leuD (ACRAKI_21380), leuD (ACRAKI_30220).
  2-Methylmaleate <=> D-erythro-3-Methylmalate. 2-Methylmaleate + H2O <=> D-erythro-3-Methylmalate (R03898, EC 4.2.1.35). Catalysed by 3-isopropylmalate/(R)-2-methylmalate dehydratase small subunit: leuD.
  Pyruvate => (S)-2-Acetolactate. (S)-2-Acetolactate + CO2 <=> 2 Pyruvate (R00226, EC 2.2.1.6). Catalysed by acetolactate synthase I/III small subunit: ilvN (ACRAKI_30315).
  Itaconate <=> Itaconyl-CoA. ATP + Itaconate + CoA <=> ADP + Orthophosphate + Itaconyl-CoA (R02404, EC 6.2.1.5). Catalysed by succinyl-CoA synthetase alpha subunit: sucD (ACRAKI_33170); succinyl-CoA synthetase beta subunit: sucC (ACRAKI_33175).

The pathway described above: C5-Branched dibasic acid metabolism - Saccharothrix isguenensis
KEGG pathway sisg00660
Class: Metabolism > Carbohydrate metabolism
